Iron uptake and transport in root vascular system

Organism: Quercus lobata
Source: Plant Reactome R-QLO-9025727; GO: iron ion transport (GO:0006826)

Inferred computationally, by protein orthology, from the curated rice pathway; names of forms and residue numbers follow that pathway's proteins.

Part of: Response to iron deficiency

Steps (the source gives no order; links and order are inferred where one step's product is used by another), forming a cycle whose starting point here is arbitrary:

Step 1. Fe(III)-DMA influx through YSL15 membrane transporter
Equation: Fe(III)-DMA [extracellular region] -> Fe(III)-DMA [cytosol]
Where:
  Fe(III)-DMA = complex of 2'-deoxymugineic acid, Fe3+
Next: step 2

Step 2. Export of Fe(III)-DMA from xylem cell to extracellular space
Equation: Fe(III)-DMA [cytosol] -> Fe(III)-DMA [extracellular region]
Next: step 1, step 3, step 4

Step 3. Fe(III)-DMA influx through YSL16 membrane transporter
Equation: Fe(III)-DMA [extracellular region] -> Fe(III)-DMA [cytosol]
Enzyme or catalyst: Homologues of YSL15 [plasma membrane], iron chelate transmembrane transporter activity
Where:
  Homologues of YSL15 = any of YSL1, YSL3
Next: step 2

Step 4. Import of Fe(III)-DMA from extracellular space to phloem cell
Equation: Fe(III)-DMA [extracellular region] -> Fe(III)-DMA [cytosol]
Next: step 2

Step 5. Export of Fe(II)-NA from xylem cell to extracellular space
Equation: Fe(II)-NA [cytosol] -> Fe(II)-NA [extracellular region]
Where:
  Fe(II)-NA = complex of nicotianamine, Fe2+
  nicotianamine = (S,S,S)-nicotianamine
Next: step 6

Step 6. Import of Fe(II)-NA from extracelluar space to phloem cell
Equation: Fe(II)-NA [extracellular region] -> Fe(II)-NA [cytosol]
Enzyme or catalyst: Homologues of YSL15 [plasma membrane], iron-nicotianamine transmembrane transporter activity
Next: step 5

Step 7. DMA efflux mediated by TOM1
Equation: 2'-deoxymugineic acid [cytosol] -> 2'-deoxymugineic acid [extracellular region]
Enzyme or catalyst: Homologues of TOM2 [plasma membrane], transmembrane transporter activity
Where:
  Homologues of TOM2 = any of LOC115952598, LOC115986720

Step 8. Fe(II) influx through NRAMP1 membrane transporter
Equation: Fe2+ [extracellular region] -> Fe2+ [cytosol]
Enzyme or catalyst: Homologues of NRAMP1 [plasma membrane], iron ion transmembrane transporter activity
Where:
  Homologues of NRAMP1 = any of QL09p033360, QL09p033246, LOC115961625, LOC115961622, QL09p033620, LOC115961624, QL09p033717, LOC115958942

Step 9. DMA efflux mediated by TOM2
Equation: 2'-deoxymugineic acid [cytosol] -> 2'-deoxymugineic acid [extracellular region]
Enzyme or catalyst: Homologues of TOM2 [plasma membrane], transmembrane transporter activity

Members (12): LOC115952598, LOC115958942, LOC115961622, LOC115961624, LOC115961625, LOC115986720, QL09p033246, QL09p033360, QL09p033620, QL09p033717, YSL1, YSL3